(R)-noradrenaline biosynthesis in Oncorhynchus kisutch

Class: Catecholamine biosynthesis. Proteins placed by automatic annotation (unreviewed entries).

Sub-pathway: (R)-noradrenaline from dopamine
Step 1 of 1: dopamine beta-monooxygenase (EC 1.14.17.1). Genes: DBH (A0A8C7JVT5)
  dopamine + 2 L-ascorbate + O2 = (R)-noradrenaline + 2 monodehydro-L-ascorbate radical + H2O [RHEA:19117]
